Phospholipid metabolism in Streptomyces yokosukanensis

Class: Lipid metabolism. Proteins placed by automatic annotation (unreviewed entries).

Member: CDP-diacylglycerol--glycerol-3-phosphate 1-phosphatidyltransferase (EC 2.7.8.5). Genes: AQI95_34500 (A0A101NWP3)
  a CDP-1,2-diacyl-sn-glycerol + sn-glycerol 3-phosphate = a 1,2-diacyl-sn-glycero-3-phospho-(1'-sn-glycero-3'-phosphate) + CMP + H(+) [RHEA:12593]
Other members. Genes: AQI95_40310 (A0A101NTX2)
